A KEGG organism pathway
Organism: Desulfovibrio desulfuricans ATCC 27774 (Prokaryotes > Bacteria > Thermodesulfobacteriota > Desulfovibrio)
Derived from the reference map by orthology, which does not show that the pathway is active here.

[Reaction sequence 1 (genes listed for only part of it)]
Step 1: CO2 + D-Ribulose 1,5-bisphosphate => 3-Phospho-D-glycerate. Reaction R00024. No gene is listed for this step.
Step 2: 3-Phospho-D-glycerate => 3-Phospho-D-glyceroyl phosphate. ATP + 3-Phospho-D-glycerate <=> ADP + 3-Phospho-D-glyceroyl phosphate (R01512, EC 2.7.2.3). Catalysed by phosphoglycerate kinase: Ddes_0479.
Step 3: 3-Phospho-D-glyceroyl phosphate => D-Glyceraldehyde 3-phosphate. D-Glyceraldehyde 3-phosphate + Orthophosphate + NAD+ <=> 3-Phospho-D-glyceroyl phosphate + NADH + H+ (R01061, EC 1.2.1.12). Catalysed by glyceraldehyde 3-phosphate dehydrogenase (phosphorylating): Ddes_0132, Ddes_0156.
Step 4: D-Glyceraldehyde 3-phosphate <=> Glycerone phosphate (R01015, EC 5.3.1.1). Catalysed by triosephosphate isomerase (TIM): Ddes_1176.
Step 5: D-Glyceraldehyde 3-phosphate + Glycerone phosphate => D-Fructose 1,6-bisphosphate. D-Fructose 1,6-bisphosphate <=> Glycerone phosphate + D-Glyceraldehyde 3-phosphate (R01068, EC 4.1.2.13). Catalysed by fructose-bisphosphate aldolase, class II: Ddes_0131.
Step 6: D-Fructose 1,6-bisphosphate => D-Fructose 6-phosphate. D-Fructose 1,6-bisphosphate + H2O <=> D-Fructose 6-phosphate + Orthophosphate (R00762, EC 3.1.3.11). Catalysed by fructose-1,6-bisphosphatase II: Ddes_0753; fructose-1,6-bisphosphatase I: Ddes_1197.
Step 7: D-Fructose 6-phosphate + D-Glyceraldehyde 3-phosphate <=> D-Erythrose 4-phosphate + D-Xylulose 5-phosphate (R01067, EC 2.2.1.1). Catalysed by transketolase: Ddes_0480.
Step 8: D-Erythrose 4-phosphate + Glycerone phosphate => Sedoheptulose 1,7-bisphosphate. Sedoheptulose 1,7-bisphosphate <=> Glycerone phosphate + D-Erythrose 4-phosphate (R01829, EC 4.1.2.13). Catalysed by fructose-bisphosphate aldolase, class II: Ddes_0131.
Step 9: From the product of step 7: D-Erythrose 4-phosphate + D-Fructose 6-phosphate => Sedoheptulose 7-phosphate + D-Glyceraldehyde 3-phosphate. Reaction R08575. No gene is listed for this step.
Step 10: From the product of step 8: Sedoheptulose 1,7-bisphosphate => Sedoheptulose 7-phosphate. Reaction R01845. No gene is listed for this step.
Step 11: Sedoheptulose 7-phosphate + D-Glyceraldehyde 3-phosphate <=> D-Ribose 5-phosphate + D-Xylulose 5-phosphate (R01641, EC 2.2.1.1). Catalysed by transketolase: Ddes_0480.
Step 12: D-Ribose 5-phosphate <=> D-Ribulose 5-phosphate (R01056, EC 5.3.1.6). Catalysed by ribose 5-phosphate isomerase B: Ddes_1446.
Step 13: From the product of step 11: D-Xylulose 5-phosphate => D-Ribulose 5-phosphate. D-Ribulose 5-phosphate <=> D-Xylulose 5-phosphate (R01529, EC 5.1.3.1). Catalysed by ribulose-phosphate 3-epimerase: Ddes_0481.
Step 14: D-Ribulose 5-phosphate => D-Ribulose 1,5-bisphosphate. Reaction R01523. No gene is listed for this step.

[Compounds on the reference map, across all species]
H2O; CO2; Pyruvate; Oxaloacetate; L-Alanine; L-Aspartate; Phosphoenolpyruvate; D-Fructose 6-phosphate; Glycerone phosphate; D-Ribose 5-phosphate; D-Glyceraldehyde 3-phosphate; (S)-Malate; 3-Phospho-D-glycerate; D-Ribulose 5-phosphate; D-Xylulose 5-phosphate; 3-Phospho-D-glyceroyl phosphate; D-Erythrose 4-phosphate; D-Fructose 1,6-bisphosphate; Sedoheptulose 1,7-bisphosphate; D-Ribulose 1,5-bisphosphate; Sedoheptulose 7-phosphate

This pathway is Carbon fixation in photosynthetic organisms - Desulfovibrio desulfuricans ATCC 27774.
KEGG pathway dds00710
Class: Metabolism > Energy metabolism

[Related pathways]
* Glycolysis / Gluconeogenesis; Phenylalanine, tyrosine and tryptophan biosynthesis; Glyoxylate and dicarboxylate metabolism; Other carbon fixation pathways
